Organism: Cyanidioschyzon merolae
Source: MapMan bin assignment (Mercator4 X4, Ensembl Plants 39)

Oxidoreductase (1):
CYME_CMO209C

Isomerase (1):
CYME_CMD057C

MapMan bin: Protein modification > disulfide bond formation > chloroplast
Identifier: 18.4.2
Parent bin: Protein modification > disulfide bond formation
Child terms with annotated genes: Protein modification > disulfide bond formation > chloroplast > thiol-disulfide oxidoreductase (LTO1) (1); Protein modification > disulfide bond formation > chloroplast > protein disulfide isomerase (LQY1) (1)
